A KEGG organism pathway
Organism: Thiomicrolovo immobilis (Prokaryotes > Bacteria > Campylobacterota > Thiomicrolovo)
Projected from a reference pathway through KEGG orthologs, so not all of it need apply to this organism.
Only part of this genome's gene assignments is listed here.

Reactions:
  (Z)-But-2-ene-1,2,3-tricarboxylate <=> (2S,3R)-3-Hydroxybutane-1,2,3-tricarboxylate. (2S,3R)-3-Hydroxybutane-1,2,3-tricarboxylate <=> (Z)-But-2-ene-1,2,3-tricarboxylate + H2O (R04425, EC 4.2.1.99). Catalysed by aconitate hydratase 2 / 2-methylisocitrate dehydratase: acnB (WCX72_05175).
  Propanoyl-CoA <=> Propionyladenylate. Propionyladenylate + CoA <=> AMP + Propanoyl-CoA (R00926, EC 6.2.1.1). Catalysed by acetyl-CoA synthetase: acs (WCX72_09290).
  Propionyladenylate <=> Propanoate. ATP + Propanoate <=> Diphosphate + Propionyladenylate (R01354, EC 6.2.1.1). Catalysed by acetyl-CoA synthetase: acs.
  Propanoyl phosphate <=> Propanoyl-CoA. Propanoyl-CoA + Orthophosphate <=> Propanoyl phosphate + CoA (R00921, EC 2.3.1.8). Catalysed by phosphate acetyltransferase: pta (WCX72_00670).
  Acetyl-CoA => Malonyl-CoA. ATP + Acetyl-CoA + HCO3- <=> ADP + Orthophosphate + Malonyl-CoA (R00742, EC 6.4.1.2). Catalysed by acetyl-CoA carboxylase carboxyl transferase subunit beta: accD (WCX72_05430); acetyl-CoA carboxylase biotin carboxyl carrier protein: accB (WCX72_12435).
  Succinate <=> Succinyl-CoA. ATP + Succinate + CoA <=> ADP + Orthophosphate + Succinyl-CoA (R00405, EC 6.2.1.5). Catalysed by succinyl-CoA synthetase alpha subunit: sucD (WCX72_06515); succinyl-CoA synthetase beta subunit: sucC (WCX72_06520).

Name of this pathway: Propanoate metabolism - Thiomicrolovo immobilis
KEGG pathway timm00640
Class: Metabolism > Carbohydrate metabolism
